Iron-sulfur cluster biosynthesis in Aeromonas simiae

Class: Cofactor biosynthesis. Proteins placed by automatic annotation (unreviewed entries).

Member: cysteine desulfurase (EC 2.8.1.7). Genes: iscS (FE240_12485, A0A5J6WXQ8)
  (sulfur carrier)-H + L-cysteine = (sulfur carrier)-SH + L-alanine [RHEA:43892]
